Organism: Baudoinia panamericana UAMH 10762. Proteins placed by automatic annotation (unreviewed entries).

Sub-pathway: L-leucine from 3-methyl-2-oxobutanoate
Step 2 of 4: 3-isopropylmalate dehydratase (EC 4.2.1.33). Genes: BAUCODRAFT_245692 (M2LHD9)
  (2R,3S)-3-isopropylmalate = (2S)-2-isopropylmalate [RHEA:32287]

Pathway: L-leucine biosynthesis (amino-acid biosynthesis) in Baudoinia panamericana UAMH 10762.
